Organism: Streptomyces oceani. Proteins placed by automatic annotation (unreviewed entries).

Member: 6-carboxytetrahydropterin synthase (EC 4.1.2.50). Genes: AN216_23110 (A0A1E7JW74)
  7,8-dihydroneopterin 3'-triphosphate + H2O = 6-carboxy-5,6,7,8-tetrahydropterin + triphosphate + acetaldehyde + 2 H(+) [RHEA:27966]
Member: 7-carboxy-7-deazaguanine synthase (EC 4.3.99.3). Genes: queE (AN216_23115, A0A1E7JW47)
  6-carboxy-5,6,7,8-tetrahydropterin + H(+) = 7-carboxy-7-carbaguanine + NH4(+) [RHEA:27974]
Member: 7-cyano-7-deazaguanine synthase (EC 6.3.4.20). Genes: queC (AN216_23120, A0A1E7JW58)
  7-carboxy-7-carbaguanine + NH4(+) + 2 ATP = 7-cyano-7-carbaguanine + 2 AMP + 2 diphosphate + 2 H(+) [RHEA:27982]

Pathway: 7-cyano-7-deazaguanine biosynthesis (purine metabolism) in Streptomyces oceani.
